Organism: Aspergillus fumigatiaffinis. Proteins placed by automatic annotation (unreviewed entries).

Sub-pathway: S-adenosyl-L-methionine from L-methionine
Step 1 of 1: methionine adenosyltransferase (EC 2.5.1.6). Genes: CNMCM6805_003289 (A0A8H4GS70), CNMCM6805_007988 (A0A8H4MAA3)
  L-methionine + ATP + H2O = S-adenosyl-L-methionine + phosphate + diphosphate [RHEA:21080]

Not placed at a step:
Other members. Genes: CNMCM6805_001052 (A0A8H4LYZ6)

Pathway: S-adenosyl-L-methionine biosynthesis (amino-acid biosynthesis) in Aspergillus fumigatiaffinis.
